Pathway: Cyanoamino acid metabolism - Aquirhabdus parva
KEGG pathway mbah00460
Organism: Aquirhabdus parva (Prokaryotes > Bacteria > other Gammaproteobacteria > Aquirhabdus)
The steps and any description are KEGG's general ones. This genome's genes are matched to them by orthology.
Class: Metabolism > Metabolism of other amino acids

[Reactions]
- alpha-Aminopropiononitrile => Alanine. alpha-Aminopropiononitrile + 2 H2O <=> Alanine + Ammonia (R03542, EC 3.5.5.1). Catalysed by nitrilase: HYN46_12955.
- gamma-Amino-gamma-cyanobutanoate => Glutamate. gamma-Amino-gamma-cyanobutanoate + 2 H2O <=> Glutamate + Ammonia (R01887, EC 3.5.5.1). Catalysed by nitrilase: HYN46_12955.
- L-Asparagine => L-Aspartate. L-Asparagine + H2O <=> L-Aspartate + Ammonia (R00485, EC 3.5.1.1). Catalysed by L-asparaginase: HYN46_10595.
- 3-Cyano-L-alanine => gamma-Glutamyl-beta-cyanoalanine. 3-Cyano-L-alanine + L-Glutamate <=> gamma-Glutamyl-beta-cyanoalanine + H2O (R03970, EC 2.3.2.2). Catalysed by gamma-glutamyltranspeptidase / glutathione hydrolase: ggt (HYN46_08350).
- 3-Aminopropiononitrile => gamma-Glutamyl-beta-aminopropiononitrile. 3-Aminopropiononitrile + L-Glutamate <=> gamma-Glutamyl-beta-aminopropiononitrile + H2O (R03971, EC 2.3.2.2). Catalysed by gamma-glutamyltranspeptidase / glutathione hydrolase: ggt.
- Glycine <=> L-Serine. 5,10-Methylenetetrahydrofolate + Glycine + H2O <=> Tetrahydrofolate + L-Serine (R00945, EC 2.1.2.1). Catalysed by glycine hydroxymethyltransferase: HYN46_04160.
